# Solute transport > carrier-mediated transport > APC superfamily > NCS-1 family

Organism: Medicago truncatula
Source: MapMan bin assignment (PLAZA 5.0)

Solute transport > carrier-mediated transport > APC superfamily > NCS-1 family > nucleobase cation transporter (PLUTO) (2):
- Medtr1g062130
- Medtr7g102810

Identifier: 24.2.3.2
Parent bin: Solute transport > carrier-mediated transport > APC superfamily
Child terms with annotated genes: Solute transport > carrier-mediated transport > APC superfamily > NCS-1 family > nucleobase cation transporter (PLUTO) (2)
